Alanine and Aspartate Metabolism in Atopobium fossor DSM 15642
Subsystem of EMBL GEMs Atopobium fossor DSM 15642, a genome-scale metabolic model of Atopobium fossor DSM 15642. It holds 5 reactions and 4 genes.
The model file names no subsystems; reactions are grouped by the subsystem or pathway that their identifiers have in BiGG, VMH, KEGG or MetaCyc, so a group may be only a fragment of its pathway.

1. Alanine racemase, EC 5.1.1.1
   L-Alanine <=> D-Alanine  (cytosol)
   Genes: WP_028263778.1

2. L-alanine transaminase, EC 2.6.1.2
   2-Oxoglutarate + L-Alanine <=> L-Glutamate + Pyruvate  (cytosol)
   Genes: WP_084522297.1

3. Aspartate transaminase, EC 2.6.1.1
   2-Oxoglutarate + L-Aspartate <=> L-Glutamate + Oxaloacetate  (cytosol)
   Genes: WP_084522297.1

4. L-asparaginase, EC 3.5.1.38
   L-Asparagine + H2O => L-Aspartate + Ammonium  (cytosol)
   Genes: WP_035425267.1

5. L-aspartase, EC 4.3.1.1
   L-Aspartate => Fumarate + Ammonium  (cytosol)
   Genes: WP_028264055.1

Genes: WP_028263778.1, WP_084522297.1, WP_035425267.1, WP_028264055.1